AGORA2 Staphylococcus cohnii hu 01: Glycine, serine, alanine, and threonine metabolism
Organism: Staphylococcus cohnii hu 01
22 reactions and 34 genes.

- L-aspartate + ATP → 4-Phospho-L-aspartate + ADP in the cytosol. aspartate kinase, irreversible, encoded by (g.213837.CDS.1127 or g.213837.CDS.4359) or g.213837.CDS.2903.
- L-Aspartate 4-semialdehyde + Nicotinamide adenine dinucleotide phosphate + hydrogenphosphate ⇌ 4-Phospho-L-aspartate + proton + Nicotinamide adenine dinucleotide phosphate - reduced in the cytosol. aspartate-semialdehyde dehydrogenase (EC 1.2.1.11), encoded by (g.213837.CDS.4622 or g.213837.CDS.4687) or (g.213837.CDS.4687 or g.213837.CDS.4622).
- Choline + Nicotinamide adenine dinucleotide → betaine aldehyde + proton + Nicotinamide adenine dinucleotide - reduced in the cytosol. choline dehydrogenase (EC 1.1.1.-, 1.1.1.1), encoded by g.213837.CDS.4605 or g.213837.CDS.1071 or g.213837.CDS.849 or g.213837.CDS.1565.
- Hydrogen sulfide + L-serine → L-cysteine + Water in the cytosol. L-Serine hydro-lyase (adding homocysteine), encoded by g.213837.CDS.376.
- O2 + D-proline → 1-pyrroline-2-carboxylate + Hydrogen peroxide + proton in the cytosol. pro-D[c]:oxygen oxidoreductase (deaminating) (EC 1.4.3.3), encoded by g.213837.CDS.4869.
- L-serine + 5,6,7,8-Tetrahydrofolate ⇌ Glycine + Water + 5,10-Methylenetetrahydrofolate in the cytosol. Glycine Hydroxymethyltransferase, Reversible (EC 2.1.2.1), encoded by g.213837.CDS.4299.
- Glycine + proton + Lipoylprotein → S-Aminomethyldihydrolipoylprotein + Carbon dioxide in the cytosol. glycine-cleavage complex (EC 1.4.4.2), encoded by (g.213837.CDS.2654 or g.213837.CDS.2541) or g.213837.CDS.2215.
- S-Aminomethyldihydrolipoylprotein + 5,6,7,8-Tetrahydrofolate → Dihydrolipolprotein + 5,10-Methylenetetrahydrofolate + Ammonium in the cytosol. glycine cleavage complex (EC 2.1.2.10), encoded by (g.213837.CDS.374 and g.213837.CDS.2402) or g.213837.CDS.5157.
- Dihydrolipolprotein + Nicotinamide adenine dinucleotide → proton + Lipoylprotein + Nicotinamide adenine dinucleotide - reduced in the cytosol. glycine-cleavage complex (EC 1.8.1.4), encoded by (unknown gene and g.213837.CDS.374) or (g.213837.CDS.2215 and (g.213837.CDS.2654 or g.213837.CDS.2541) and g.213837.CDS.374).
- Acetyl-CoA + Glycine → L-2-amino-3-oxobutanoic acid + Coenzyme A in the cytosol. glycine C-acetyltransferase irreversible, encoded by g.213837.CDS.4205.
- proton + 3-hydroxypyruvate + Nicotinamide adenine dinucleotide - reduced ⇌ D-glycerate + Nicotinamide adenine dinucleotide in the cytosol. glycerate dehydrogenase (EC 1.1.1.29), encoded by (g.213837.CDS.4560 or g.213837.CDS.243) or (g.213837.CDS.243 or g.213837.CDS.4560) or (g.213837.CDS.243 or g.213837.CDS.4560).
- proton + 3-hydroxypyruvate + Nicotinamide adenine dinucleotide phosphate - reduced ⇌ D-glycerate + Nicotinamide adenine dinucleotide phosphate in the cytosol. Glycerate dehydrogenase (NADP) (EC 1.1.1.79, 1.1.1.81), encoded by (g.213837.CDS.243 or g.213837.CDS.4560) or (g.213837.CDS.4560 or g.213837.CDS.243).
- L-homoserine + Nicotinamide adenine dinucleotide ⇌ L-Aspartate 4-semialdehyde + proton + Nicotinamide adenine dinucleotide - reduced in the cytosol. homoserine dehydrogenase (NADH) (EC 1.1.1.3), encoded by (g.213837.CDS.1902 or g.213837.CDS.5154 or g.213837.CDS.2263) or (g.213837.CDS.2263 or g.213837.CDS.5154 or g.213837.CDS.1902).
- L-homoserine + Nicotinamide adenine dinucleotide phosphate ⇌ L-Aspartate 4-semialdehyde + proton + Nicotinamide adenine dinucleotide phosphate - reduced in the cytosol. homoserine dehydrogenase (NADPH) (EC 1.1.1.3), encoded by (g.213837.CDS.5154 or g.213837.CDS.2263 or g.213837.CDS.1902) or (g.213837.CDS.1902 or g.213837.CDS.5154 or g.213837.CDS.2263).
- ATP + L-homoserine → ADP + proton + O-phosphonato-L-homoserine(2-) in the cytosol. homoserine kinase (EC 2.7.1.39), encoded by g.213837.CDS.5299.
- Water + O-phosphonato-L-homoserine(2-) → hydrogenphosphate + L-threonine in the cytosol. Threonine Synthase (EC 4.2.3.1), encoded by g.213837.CDS.5094.
- Nicotinamide adenine dinucleotide + L-threonine → L-2-amino-3-oxobutanoic acid + proton + Nicotinamide adenine dinucleotide - reduced in the cytosol. L-threonine dehydrogenase (EC 1.1.1.103), encoded by g.213837.CDS.4848 or g.213837.CDS.4848.
- L-threonine → 2-Oxobutanoate + Ammonium in the cytosol. L-Threonine Deaminase (EC 4.3.1.19), encoded by g.213837.CDS.3965 or g.213837.CDS.1085.
- 3-Phospho-D-glycerate + Nicotinamide adenine dinucleotide ⇌ 3-phosphonatooxypyruvate(3-) + proton + Nicotinamide adenine dinucleotide - reduced in the cytosol. 3-Phospho-D-glycerateNAD+ 2-oxidoreductase (EC 1.1.1.95), encoded by g.213837.CDS.419.
- 3-phosphonatooxypyruvate(3-) + L-glutamate → 2-Oxoglutarate + O-Phospho-L-serine in the cytosol. Phosphoserine Transaminase (EC 2.6.1.52), encoded by g.213837.CDS.547.
- Water + O2 + Sarcosine → formaldehyde + Glycine + Hydrogen peroxide in the cytosol. sarcosine oxidase (EC 1.5.3.1), encoded by unknown gene and (g.213837.CDS.3848 or g.213837.CDS.3165).
- D-serine → Ammonium + Pyruvate in the cytosol. d_Serine deaminase (EC 4.3.1.18), encoded by g.213837.CDS.1758.